Cofactor and Prosthetic Group Biosynthesis in Brevibacillus panacihumi W25
Subsystem of EMBL GEMs Brevibacillus panacihumi W25, a genome-scale metabolic model of Brevibacillus panacihumi W25. It holds 118 reactions and 122 genes.
The model file names no subsystems; reactions are grouped by the subsystem or pathway that their identifiers have in BiGG, VMH, KEGG or MetaCyc, so a group may be only a fragment of its pathway.

1. Acyl-carrier protein synthase (ACPS1), EC 2.7.8.7
   Apoprotein + Coenzyme A → Acyl carrier protein + H+ + Adenosine 3',5'-bisphosphate  (cytosol)
   Genes: WP_023556681.1

2. 4-amino-4-deoxychorismate synthase (ADCS), EC 2.6.1.85
   Chorismate + L-Glutamine → 4-amino-4-deoxychorismate + L-Glutamate  (cytosol)
   Genes: WP_023558810.1 and WP_051410140.1

3. 4-aminobenzoate synthase (ADCL), EC 4.1.3.38
   4-amino-4-deoxychorismate → 4-Aminobenzoate + H+ + Pyruvate  (cytosol)
   Genes: WP_023558803.1 or WP_084567916.1

4. Dihydropteroate synthase (DHPS2), EC 2.5.1.15
   4-Aminobenzoate + 6-hydroxymethyl-dihydropterin pyrophosphate → Dihydropteroate + Diphosphate  (cytosol)
   Genes: WP_031306175.1

5. Dihydrofolate synthase (DHFS), EC 6.3.2.17
   ATP + Dihydropteroate + L-Glutamate → ADP + 7,8-Dihydrofolate + H+ + Phosphate  (cytosol)
   Genes: WP_023554992.1

6. Dihydrofolate reductase (DHFR), EC 1.5.1.3
   7,8-Dihydrofolate + H+ + Nicotinamide adenine dinucleotide phosphate - reduced ⇌ Nicotinamide adenine dinucleotide phosphate + 5,6,7,8-Tetrahydrofolate  (cytosol)
   Genes: WP_023557935.1 or WP_023558647.1

7. 1-deoxy-D-xylulose 5-phosphate synthase (DXPS), EC 2.2.1.7
   Glyceraldehyde 3-phosphate + H+ + Pyruvate → CO2 + 1-deoxy-D-xylulose 5-phosphate  (cytosol)
   Genes: WP_023554550.1

8. 1-deoxy-D-xylulose reductoisomerase (DXPRIi), EC 1.1.1.267
   1-deoxy-D-xylulose 5-phosphate + H+ + Nicotinamide adenine dinucleotide phosphate - reduced → 2-C-methyl-D-erythritol 4-phosphate + Nicotinamide adenine dinucleotide phosphate  (cytosol)
   Genes: WP_031305823.1

9. 2-C-methyl-D-erythritol 4-phosphate cytidylyltransferase (MEPCT), EC 2.7.7.60
   2-C-methyl-D-erythritol 4-phosphate + CTP + H+ → 4-(cytidine 5'-diphospho)-2-C-methyl-D-erythritol + Diphosphate  (cytosol)

10. 4-(cytidine 5'-diphospho)-2-C-methyl-D-erythritol kinase (CDPMEK), EC 2.7.1.148
   4-(cytidine 5'-diphospho)-2-C-methyl-D-erythritol + ATP → 2-phospho-4-(cytidine 5'-diphospho)-2-C-methyl-D-erythritol + ADP + H+  (cytosol)
   Genes: WP_023558912.1

11. 2-C-methyl-D-erythritol 2,4-cyclodiphosphate synthase (MECDPS), EC 4.6.1.12
   2-phospho-4-(cytidine 5'-diphospho)-2-C-methyl-D-erythritol → 2-C-methyl-D-erythritol 2,4-cyclodiphosphate + CMP  (cytosol)

12. 2C-methyl-D-erythritol 2,4 cyclodiphosphate dehydratase (MECDPDH2)
   2-C-methyl-D-erythritol 2,4-cyclodiphosphate + Nicotinamide adenine dinucleotide - reduced → 1-hydroxy-2-methyl-2-(E)-butenyl 4-diphosphate + H2O + Nicotinamide adenine dinucleotide  (cytosol)
   Genes: WP_023557119.1 or WP_023559275.1

13. 1-hydroxy-2-methyl-2-(E)-butenyl 4-diphosphate reductase (dmpp) (DMPPS), EC 1.17.1.2
   H+ + 1-hydroxy-2-methyl-2-(E)-butenyl 4-diphosphate + Nicotinamide adenine dinucleotide - reduced → Dimethylallyl diphosphate + H2O + Nicotinamide adenine dinucleotide  (cytosol)
   Genes: WP_023554453.1 or WP_023558408.1

14. Dimethylallyltranstransferase (DMATT), EC 2.5.1.1
   Dimethylallyl diphosphate + Isopentenyl diphosphate → Geranyl diphosphate + Diphosphate  (cytosol)
   Genes: WP_023554551.1

15. Geranyltranstransferase (GRTT), EC 2.5.1.10
   Geranyl diphosphate + Isopentenyl diphosphate → Farnesyl diphosphate + Diphosphate  (cytosol)
   Genes: WP_023554551.1

16. Heme O synthase (HEMEOS), EC 2.5.1.-
   Farnesyl diphosphate + H2O + Protoheme → Heme O + Diphosphate  (cytosol)
   Genes: WP_023556762.1

17. Octaprenyl pyrophosphate synthase (OCTDPS), EC 2.5.1.90
   Farnesyl diphosphate + 5 Isopentenyl diphosphate → All-trans-Octaprenyl diphosphate + 5 Diphosphate  (cytosol)

18. 1,4-dihydroxy-2-naphthoate octaprenyltransferase (DHNAOT)
   1,4-Dihydroxy-2-naphthoate + All-trans-Octaprenyl diphosphate → 2-Demethylmenaquinone 8 + CO2 + H+ + Diphosphate  (cytosol)

19. S-adenosylmethione:2-demethylmenaquinone methyltransferase (AMMQT8_2)
   2-Demethylmenaquinone 8 + S-Adenosyl-L-methionine → S-Adenosyl-L-homocysteine + H+ + Menaquinone 8  (cytosol)
   Genes: WP_023554536.1 or WP_023557087.1 or WP_023558995.1

20. 1,4-dihydroxy-2-naphthoate octaprenyltransferase (DHNAOT4), EC 2.5.1.74
   1,4-Dihydroxy-2-naphthoate + H+ + All-trans-Octaprenyl diphosphate → 2-Demethylmenaquinol 8 + CO2 + Diphosphate  (cytosol)
   Genes: WP_023554428.1 and WP_023554429.1

21. S-adenosylmethione:2-demthylmenaquinole methyltransferase (menaquinone 8) (AMMQLT8), EC 2.1.1.163
   2-Demethylmenaquinol 8 + S-Adenosyl-L-methionine → S-Adenosyl-L-homocysteine + H+ + Menaquinol 8  (cytosol)
   Genes: WP_023554140.1 or WP_023554536.1 or WP_023554616.1

22. Undecaprenyl diphosphate synthase (UDCPDPS), EC 2.5.1, 2.5.1.31, 2.5.1.
   Farnesyl diphosphate + 8 Isopentenyl diphosphate → 8 Diphosphate + Undecaprenyl diphosphate  (cytosol)
   Genes: WP_031305825.1

23. Isopentenyl-diphosphate D-isomerase (IPDDI), EC 5.3.3.2
   Isopentenyl diphosphate ⇌ Dimethylallyl diphosphate  (cytosol)
   Genes: WP_023554452.1

24. 1-hydroxy-2-methyl-2-(E)-butenyl 4-diphosphate reductase (ipdp) (IPDPS), EC 1.17.1.2
   H+ + 1-hydroxy-2-methyl-2-(E)-butenyl 4-diphosphate + Nicotinamide adenine dinucleotide - reduced → H2O + Isopentenyl diphosphate + Nicotinamide adenine dinucleotide  (cytosol)
   Genes: WP_023554453.1 or WP_023558408.1

25. Pyridoxine 5'-phosphate synthase (PDX5PS)
   1-deoxy-D-xylulose 5-phosphate + Nicotinamide adenine dinucleotide + O-Phospho-4-hydroxy-L-threonine → CO2 + H+ + 2 H2O + Nicotinamide adenine dinucleotide - reduced + Pyridoxine 5'-phosphate + Phosphate  (cytosol)
   Genes: WP_023557742.1

26. Pyridoxine 5'-phosphate oxidase (anaerboic (PDX5PO2)
   Nicotinamide adenine dinucleotide + Pyridoxine 5'-phosphate → H+ + Nicotinamide adenine dinucleotide - reduced + Pyridoxal 5'-phosphate  (cytosol)

27. Pyridoxal 5-phosphate phosphatase (PYDXPP), EC 3.1.3.74
   H2O + Pyridoxal 5'-phosphate → Phosphate + Pyridoxal  (cytosol)
   Genes: WP_023554732.1 or WP_023558881.1 or WP_031306039.1

28. Pyridoxal kinase (PYDXK), EC 2.7.1.35
   ATP + Pyridoxal → ADP + H+ + Pyridoxal 5'-phosphate  (cytosol)

29. Pyridoxine 5-phosphate phosphatase (PDXPP), EC 3.1.3.74
   H2O + Pyridoxine 5'-phosphate → Phosphate + Pyridoxine  (cytosol)
   Genes: WP_031306039.1

30. Thiazole phosphate synthesis (THZPSN)
   ATP + L-Cysteine + 1-deoxy-D-xylulose 5-phosphate + L-Tyrosine → 4-Methyl-5-(2-phosphoethyl)-thiazole + L-Alanine + AMP + CO2 + H+ + H2O + Diphosphate + 4-Hydroxy-benzyl alcohol  (cytosol)
   Genes: WP_023556917.1 or (WP_023554927.1 and WP_023557700.1)

31. Thiamine-phosphate diphosphorylase (TMPPP), EC 2.5.1.3
   2-Methyl-4-amino-5-hydroxymethylpyrimidine diphosphate + 4-Methyl-5-(2-phosphoethyl)-thiazole + H+ → Diphosphate + Thiamin monophosphate  (cytosol)
   Genes: WP_023554719.1 or WP_023556960.1

32. Thiamine-phosphate kinase (TMPK), EC 2.7.4.16
   ATP + Thiamin monophosphate → ADP + Thiamine diphosphate  (cytosol)
   Genes: WP_023556666.1

33. Thiamin pyrophosphatase (TDP), EC 3.6.1.15
   H2O + Thiamine diphosphate → H+ + Phosphate + Thiamin monophosphate  (cytosol)
   Genes: WP_023558324.1

34. Thiazole phosphate synthesis (THZPSN3)
   ATP + Dehydroglycine + 1-deoxy-D-xylulose 5-phosphate + H+ + IscS with bound sulfur + Nicotinamide adenine dinucleotide phosphate - reduced → 4-Methyl-5-(2-phosphoethyl)-thiazole + AMP + CO2 + 2 H2O + IscS sulfur acceptor protein + Nicotinamide adenine dinucleotide phosphate + Diphosphate  (cytosol)
   Genes: (WP_023554923.1 and WP_023556961.1 and WP_023557800.1 and WP_031305785.1) or (WP_023556961.1 and WP_023557800.1 and WP_031305785.1 and WP_084568041.1)

35. ISC Cysteine desulfuration (ICYSDS)
   L-Cysteine + IscS sulfur acceptor protein → L-Alanine + IscS with bound sulfur  (cytosol)
   Genes: WP_023554923.1 or WP_084568041.1

36. MoaD sulfuration (nadh, assumed) (MOADSUx)
   IscS with bound sulfur + MoaD Protein with bound AMP + Nicotinamide adenine dinucleotide - reduced → AMP + IscS sulfur acceptor protein + MoaD Protein with thiocarboxylate + Nicotinamide adenine dinucleotide  (cytosol)

37. Molybdopterin synthase (MPTS)
   Cyclic pyranopterin monophosphate + Cu2+ + 2 MoaD Protein with thiocarboxylate → 5 H+ + 2 MoaD Protein with carboxylate + Molybdopterin  (cytosol)

38. Molybdopterin synthase sulfurylase (MPTSS)
   ATP + H+ + MoaD Protein with carboxylate → MoaD Protein with bound AMP + Diphosphate  (cytosol)
   Genes: WP_031305803.1

39. Molybdopterin adenylyltransferase (MPTAT), EC 2.7.7.75
   ATP + H+ + Molybdopterin → Adenylated molybdopterin + Diphosphate  (cytosol)
   Genes: WP_023556658.1

40. Bis-molybdenum cofactor synthase (BMOCOS)
   Molybdenum cofactor + Adenylated molybdopterin → AMP + Bis-molybdenum cofactor + Cu2+  (cytosol)
   Genes: WP_023555671.1 or WP_023556053.1 or WP_031305445.1

41. Bis-molybdopterin guanine dinucleotide synthase (single GDP) (BMOGDS1)
   Bis-molybdenum cofactor + GTP + H+ → Bis-molybdopterin mono-guanine dinucleotide + Diphosphate  (cytosol)
   Genes: WP_023556059.1 or (WP_023556059.1 and WP_031305555.1)

42. Bis-molybdopterin guanine dinucleotide synthase (BMOGDS2)
   Bis-molybdopterin mono-guanine dinucleotide + GTP + H+ → Bis-molybdopterin guanine dinucleotide + Diphosphate  (cytosol)
   Genes: WP_023556059.1 or (WP_023556059.1 and WP_031305555.1)

43. Molybdenum cofactor synthase (MOCOS)
   2 H+ + Molybdate + Adenylated molybdopterin → AMP + Cu2+ + H2O + Molybdenum cofactor  (cytosol)
   Genes: WP_023555671.1 or WP_023556053.1 or WP_031305445.1

44. Glutamyl-tRNA synthetase (GLUTRS), EC 6.1.1.24
   ATP + L-Glutamate + TRNA (Glu) → AMP + L-Glutamyl-tRNA(Glu) + Diphosphate  (cytosol)
   Genes: WP_023558771.1

45. Glutamyl-tRNA reductase (GLUTRR), EC 1.2.1.70
   L-Glutamyl-tRNA(Glu) + H+ + Nicotinamide adenine dinucleotide phosphate - reduced → L-Glutamate 1-semialdehyde + Nicotinamide adenine dinucleotide phosphate + TRNA (Glu)  (cytosol)
   Genes: WP_023555019.1

46. Glutamate-1-semialdehyde aminotransferase (G1SAT), EC 5.4.3.8
   L-Glutamate 1-semialdehyde ⇌ 5-Amino-4-oxopentanoate  (cytosol)
   Genes: WP_023555014.1 or WP_023555706.1 or WP_023556180.1

47. Porphobilinogen synthase (PPBNGS), EC 4.2.1.24
   2 5-Amino-4-oxopentanoate → H+ + 2 H2O + Porphobilinogen  (cytosol)
   Genes: WP_023555015.1

48. Hydroxymethylbilane synthase (HMBS), EC 4.3.1.8
   H2O + 4 Porphobilinogen → Hydroxymethylbilane + 4 Ammonium  (cytosol)
   Genes: WP_023555017.1

49. Uroporphyrinogen-III synthase (UPP3S), EC 4.2.1.75
   Hydroxymethylbilane → H2O + Uroporphyrinogen III  (cytosol)
   Genes: WP_023555946.1 or WP_031305419.1

50. Uroporphyrinogen methyltransferase (UPP3MT), EC 2.1.1.107
   2 S-Adenosyl-L-methionine + Uroporphyrinogen III → 2 S-Adenosyl-L-homocysteine + Dihydrosirohydrochlorin + H+  (cytosol)
   Genes: WP_023555946.1

51. Sirohydrochlorin dehydrogenase (NAD) (SHCHD2), EC 1.3.1.76
   Dihydrosirohydrochlorin + Nicotinamide adenine dinucleotide → H+ + Nicotinamide adenine dinucleotide - reduced + Sirohydrochlorin  (cytosol)
   Genes: WP_023555945.1

52. Sirohydrochlorin ferrochelatase (SHCHF), EC 4.99.1.4
   Fe2+ + Sirohydrochlorin → 3 H+ + Siroheme  (cytosol)
   Genes: WP_023555945.1

53. Uroporphyrinogen decarboxylase (uroporphyrinogen III) (UPPDC1), EC 4.1.1.37
   4 H+ + Uroporphyrinogen III → 4 CO2 + Coproporphyrinogen III  (cytosol)
   Genes: WP_023555002.1

54. Coproporphyrinogen oxidase (O2 required) (CPPPGO), EC 1.3.3.3
   Coproporphyrinogen III + 2 H+ + O2 → 2 CO2 + 2 H2O + Protoporphyrinogen IX  (cytosol)
   Genes: WP_023554800.1 or WP_031305401.1

55. Protoporphyrinogen oxidase (aerobic) (PPPGO), EC 1.3.3.4
   1.5 O2 + Protoporphyrinogen IX → 3 H2O + Protoporphyrin  (cytosol)
   Genes: WP_023555000.1 or WP_023555178.1 or WP_023556476.1

56. Ferrochelatase (FCLT), EC 4.99.1.1
   Fe2+ + Protoporphyrin → 2 H+ + Protoheme  (cytosol)

57. O-Phospho-4-hydroxy-L-threonine:2-oxoglutarate aminotransferase (OHPBAT), EC 2.6.1.52
   L-Glutamate + 2-Oxo-3-hydroxy-4-phosphobutanoate ⇌ 2-Oxoglutarate + O-Phospho-4-hydroxy-L-threonine  (cytosol)

58. Aspartate 1-decarboxylase (ASP1DC), EC 4.1.1.15
   L-Aspartate + H+ → Beta-Alanine + CO2  (cytosol)
   Genes: WP_023554388.1 or WP_023555483.1 or WP_023556907.1

59. Pantothenate synthase (PANTS), EC 6.3.2.1
   Beta-Alanine + ATP + (R)-Pantoate → AMP + H+ + (R)-Pantothenate + Diphosphate  (cytosol)
   Genes: WP_023554389.1

60. Pantothenate kinase (PNTK), EC 2.7.1.33
   ATP + (R)-Pantothenate → D-4'-Phosphopantothenate + ADP + H+  (cytosol)
   Genes: WP_023555925.1 or WP_023558871.1

61. L-aspartate oxidase (ASPO6), EC 1.4.3.16
   L-Aspartate + O2 → H+ + Hydrogen peroxide + Iminoaspartate  (cytosol)

62. Quinolinate synthase (QULNS), EC 2.5.1.72
   Dihydroxyacetone phosphate + Iminoaspartate → 2 H2O + Phosphate + Quinolinate  (cytosol)

63. Nicotinate-nucleotide diphosphorylase (carboxylating) (NNDPR), EC 2.4.2.19
   2 H+ + 5-Phospho-alpha-D-ribose 1-diphosphate + Quinolinate → CO2 + Nicotinate D-ribonucleotide + Diphosphate  (cytosol)
   Genes: WP_023558872.1

64. Cobinamide adenyltransferase (CBIAT), EC 2.5.1.17
   ATP + Cobinamide + H+ ⇌ Adenosyl cobinamide + Inorganic triphosphate  (cytosol)
   Genes: WP_084567927.1

65. Cob(I)alamin adenosyltransferase (CBLAT), EC 2.5.1.17
   ATP + Cob(I)alamin + H+ ⇌ Adenosylcobalamin + Inorganic triphosphate  (cytosol)
   Genes: WP_084567927.1

66. Cobinamide adenyltransferase (CBIAT_DELETE)
   ATP + Cobinamide + H2O → Adenosyl cobinamide + Phosphate + Diphosphate  (cytosol)
   Genes: WP_084567927.1

67. Cob(I)alamin adenosyltransferase (CBLAT_DELETE), EC 2.5.1.17
   ATP + Cob(I)alamin + H2O → Adenosylcobalamin + Phosphate + Diphosphate  (cytosol)
   Genes: WP_084567927.1

68. Cyclic pyranopterin monophosphate synthase (CPMPS), EC 4.1.99.18
   GTP + H2O → Cyclic pyranopterin monophosphate + Diphosphate  (cytosol)

69. 3,4-Dihydroxy-2-butanone-4-phosphate synthase (DB4PS), EC 4.1.99.12
   D-Ribulose 5-phosphate → 3,4-dihydroxy-2-butanone 4-phosphate + Formate + H+  (cytosol)
   Genes: WP_023554336.1

70. Riboflavin synthase (RBFSa), EC 2.5.1.78
   4-(1-D-Ribitylamino)-5-aminouracil + 3,4-dihydroxy-2-butanone 4-phosphate → 6,7-Dimethyl-8-(1-D-ribityl)lumazine + 2 H2O + Phosphate  (cytosol)
   Genes: WP_023554335.1 or (WP_023554335.1 and WP_023554337.1)

71. Riboflavin synthase (RBFSb), EC 2.5.1.9
   2 6,7-Dimethyl-8-(1-D-ribityl)lumazine → 4-(1-D-Ribitylamino)-5-aminouracil + Riboflavin  (cytosol)
   Genes: WP_023554337.1 or (WP_023554335.1 and WP_023554337.1)

72. Riboflavin kinase (RBFK), EC 2.7.1.26
   ATP + Riboflavin → ADP + FMN + H+  (cytosol)
   Genes: WP_023555548.1 or WP_023557107.1

73. FMN adenylyltransferase (FMNAT), EC 2.7.7.2
   ATP + FMN + H+ → Flavin adenine dinucleotide oxidized + Diphosphate  (cytosol)
   Genes: WP_023555548.1 or WP_023557107.1

74. FMN reductase (FMNRx), EC 1.5.1.42
   FMN + H+ + Nicotinamide adenine dinucleotide - reduced → Reduced FMN + Nicotinamide adenine dinucleotide  (cytosol)
   Genes: WP_031305719.1

75. Erythrose 4-phosphate dehydrogenase (E4PD), EC 1.2.1.72
   D-Erythrose 4-phosphate + H2O + Nicotinamide adenine dinucleotide ⇌ 4-Phospho-D-erythronate + 2 H+ + Nicotinamide adenine dinucleotide - reduced  (cytosol)
   Genes: WP_023555824.1

76. Erythronate 4-phosphate (4per) dehydrogenase (PERD), EC 1.1.1.290
   4-Phospho-D-erythronate + Nicotinamide adenine dinucleotide ⇌ H+ + Nicotinamide adenine dinucleotide - reduced + 2-Oxo-3-hydroxy-4-phosphobutanoate  (cytosol)
   Genes: WP_023555779.1

77. GDP diphosphokinase (GDPDPK), EC 2.7.6.5
   ATP + GDP → AMP + H+ + Guanosine 3',5'-bis(diphosphate)  (cytosol)
   Genes: WP_023554869.1

78. Guanosine-3',5'-bis(diphosphate) 3'-diphosphatase (PPGPPDP), EC 3.1.7.2
   H2O + Guanosine 3',5'-bis(diphosphate) → GDP + Diphosphate  (cytosol)
   Genes: WP_023554869.1

79. Glutathione hydralase (periplasmic) (GTHRDHpp), EC 3.4.19, 3.4.19.13
   Reduced glutathione + H2O → Cys-Gly + L-Glutamate  (periplasm)

80. GTP cyclohydrolase I (GTPCI), EC 3.5.4.16
   GTP + H2O → 2-Amino-4-hydroxy-6-(erythro-1,2,3-trihydroxypropyl)dihydropteridine triphosphate + Formate + H+  (cytosol)
   Genes: WP_023558019.1 or WP_084567901.1

81. Dihydroneopterin triphosphate pyrophosphatase (DNTPPA), EC 3.6.1.67
   2-Amino-4-hydroxy-6-(erythro-1,2,3-trihydroxypropyl)dihydropteridine triphosphate + H2O → Dihydroneopterin monophosphate + H+ + Diphosphate  (cytosol)
   Genes: WP_023554151.1 or WP_023556812.1 or WP_023556867.1 or WP_023557674.1 or WP_023558226.1 or WP_023558679.1 or WP_031306241.1

82. Dihydroneopterin monophosphate dephosphorylase (DNMPPA), EC 3.6.1.-
   Dihydroneopterin monophosphate + H2O → Dihydroneopterin + Phosphate  (cytosol)
   Genes: WP_023556481.1 or WP_023556812.1 or WP_023557863.1 or WP_031306241.1

83. Dihydroneopterin aldolase reversible (DHNPA2r), EC 4.1.2.25
   Dihydroneopterin ⇌ 6-hydroxymethyl dihydropterin + Glycolaldehyde  (cytosol)
   Genes: WP_023555168.1

84. 6-hydroxymethyl-dihydropterin pyrophosphokinase (HPPK2), EC 2.7.6.3
   6-hydroxymethyl dihydropterin + ATP → 6-hydroxymethyl-dihydropterin pyrophosphate + AMP + H+  (cytosol)
   Genes: WP_023558797.1

85. GTP cyclohydrolase II (25drapp) (GTPCII2), EC 3.5.4.25
   GTP + 3 H2O → 2,5-Diamino-6-(ribosylamino)-4-(3H)-pyrimidinone 5'-phosphate + Formate + 2 H+ + Diphosphate  (cytosol)

86. Diaminohydroxyphosphoribosylaminopryrimidine deaminase (25drapp) (DHPPDA2), EC 3.5.4.26
   2,5-Diamino-6-(ribosylamino)-4-(3H)-pyrimidinone 5'-phosphate + H+ + H2O → 5-Amino-6-(5'-phosphoribosylamino)uracil + Ammonium  (cytosol)
   Genes: WP_023554338.1

87. 5-amino-6-(5-phosphoribosylamino)uracil reductase (APRAUR), EC 1.1.1.193
   5-Amino-6-(5'-phosphoribosylamino)uracil + H+ + Nicotinamide adenine dinucleotide phosphate - reduced → 5-Amino-6-(5'-phosphoribitylamino)uracil + Nicotinamide adenine dinucleotide phosphate  (cytosol)
   Genes: WP_023554338.1

88. Pyrimidine phosphatase (PMDPHT), EC 3.1.3.-
   5-Amino-6-(5'-phosphoribitylamino)uracil + H2O → 4-(1-D-Ribitylamino)-5-aminouracil + Phosphate  (cytosol)

89. GTP diphosphokinase (GTPDPK), EC 2.7.6.5
   ATP + GTP → AMP + Guanosine 3'-diphosphate 5'-triphosphate + H+  (cytosol)
   Genes: WP_023554869.1 or WP_023554936.1 or WP_031306006.1

90. Guanosine 3'-diphosphate 5'-triphosphate 3'-diphosphatase (GDPTPDP), EC 3.1.7.2
   Guanosine 3'-diphosphate 5'-triphosphate + H2O → GTP + Diphosphate  (cytosol)
   Genes: WP_023554869.1

91. Hydroxyethylthiazole kinase (HETZK), EC 2.7.1.50
   4-Methyl-5-(2-hydroxyethyl)-thiazole + ATP → 4-Methyl-5-(2-phosphoethyl)-thiazole + ADP + H+  (cytosol)
   Genes: WP_023557499.1

92. Hydroxymethylpyrimidine kinase (ATP) (HMPK1), EC 2.7.1.49
   4-Amino-5-hydroxymethyl-2-methylpyrimidine + ATP → 4-Amino-2-methyl-5-phosphomethylpyrimidine + ADP + H+  (cytosol)
   Genes: WP_023554719.1 or WP_023557496.1

93. Phosphomethylpyrimidine kinase (PMPK), EC 2.7.4.7
   4-Amino-2-methyl-5-phosphomethylpyrimidine + ATP → 2-Methyl-4-amino-5-hydroxymethylpyrimidine diphosphate + ADP  (cytosol)
   Genes: WP_023554719.1 or WP_023557496.1

94. 2-Methyl-4-amino-5-hydroxymethylpyrimidine diphosphatase (2MAHMP)
   2-Methyl-4-amino-5-hydroxymethylpyrimidine diphosphate + H2O → 4-Amino-2-methyl-5-phosphomethylpyrimidine + H+ + Phosphate  (cytosol)
   Genes: WP_023558324.1 or WP_023558881.1

95. Isochorismate synthase (ICHORS), EC 5.4.4.2
   Chorismate ⇌ Isochorismate  (cytosol)

96. Isochorismatase (ICHORT), EC 3.3.2.1
   H2O + Isochorismate → 2,3-Dihydro-2,3-dihydroxybenzoate + Pyruvate  (cytosol)

97. 2,3-dihydro-2,3-dihydroxybenzoate dehydrogenase (DHBD), EC 1.3.1.28
   2,3-Dihydro-2,3-dihydroxybenzoate + Nicotinamide adenine dinucleotide ⇌ 2,3-Dihydroxybenzoate + H+ + Nicotinamide adenine dinucleotide - reduced  (cytosol)
   Genes: WP_023556046.1

98. 2,3-dihydroxybenzoate adenylate synthase (DHBS), EC 2.7.7.58
   2,3-Dihydroxybenzoate + ATP + H+ → (2,3-Dihydroxybenzoyl)adenylate + Diphosphate  (cytosol)

99. Enterochelin synthase (ENTCS_1)
   3 (2,3-Dihydroxybenzoyl)adenylate + 3 L-seryl-AMP → 6 AMP + Enterochelin + 6 H+  (cytosol)

100. 3-methyl-2-oxobutanoate hydroxymethyltransferase (MOHMT), EC 2.1.2.11
   3-Methyl-2-oxobutanoate + H2O + 5,10-Methylenetetrahydrofolate → 2-Dehydropantoate + 5,6,7,8-Tetrahydrofolate  (cytosol)
   Genes: WP_023554390.1

101. 2-dehydropantoate 2-reductase (DPR), EC 1.1.1.169
   2-Dehydropantoate + H+ + Nicotinamide adenine dinucleotide phosphate - reduced → Nicotinamide adenine dinucleotide phosphate + (R)-Pantoate  (cytosol)
   Genes: WP_023555659.1 or WP_023557434.1 or WP_023557555.1 or WP_023558409.1

102. NAD diphosphatase (NADDP), EC 3.6.1.9
   H2O + Nicotinamide adenine dinucleotide → AMP + 2 H+ + NMN  (cytosol)
   Genes: WP_023556257.1 or WP_023556522.1

103. Nicotinamide-nucleotide adenylyltransferase (NMNAT), EC 2.7.7.18
   ATP + H+ + NMN → Nicotinamide adenine dinucleotide + Diphosphate  (cytosol)
   Genes: WP_023556091.1 or WP_023558012.1

104. NAD kinase (NADK), EC 2.7.1.23
   ATP + Nicotinamide adenine dinucleotide → ADP + H+ + Nicotinamide adenine dinucleotide phosphate  (cytosol)
   Genes: WP_023554548.1 or WP_023556322.1

105. NAD synthase (nh3) (NADS1), EC 6.3.1.5
   ATP + Deamino-NAD+ + Ammonium → AMP + H+ + Nicotinamide adenine dinucleotide + Diphosphate  (cytosol)
   Genes: WP_023557670.1

106. Nicotinamidase (NNAM), EC 3.5.1.19
   H2O + Nicotinamide → Nicotinate + Ammonium  (cytosol)
   Genes: WP_023555783.1

107. Phosphopantothenoylcysteine decarboxylase (PPCDC), EC 4.1.1.36
   N-((R)-4-Phosphopantothenoyl)-L-cysteine + H+ → CO2 + Pantetheine 4'-phosphate  (cytosol)
   Genes: WP_023557314.1

108. Pantetheine-phosphate adenylyltransferase (PTPATi), EC 2.7.7.3
   ATP + H+ + Pantetheine 4'-phosphate → Dephospho-CoA + Diphosphate  (cytosol)
   Genes: WP_023557226.1

109. Dephospho-CoA kinase (DPCOAK), EC 2.7.1.24
   ATP + Dephospho-CoA → ADP + Coenzyme A + H+  (cytosol)
   Genes: WP_031305487.1

110. Ribosylnicotinamide kinase (RNMK), EC 2.7.1.22
   ATP + N Ribosylnicotinamide C11H15N2O5 → ADP + H+ + NMN  (cytosol)
   Genes: WP_023555985.1 or WP_023558012.1

111. (L-seryl)adenylate synthase (SERASr)
   ATP + H+ + L-Serine ⇌ Diphosphate + L-seryl-AMP  (cytosol)
   Genes: WP_031305267.1

112. O-succinylbenzoate-CoA synthase (SUCBZS), EC 4.2.1.113
   2-Succinyl-6-hydroxy-2,4-cyclohexadiene-1-carboxylate → H2O + O-Succinylbenzoate  (cytosol)
   Genes: WP_023557523.1

113. O-succinylbenzoate-CoA ligase (SUCBZL), EC 6.2.1.26
   ATP + Coenzyme A + O-Succinylbenzoate → AMP + Diphosphate + O-Succinylbenzoyl-CoA  (cytosol)
   Genes: WP_023557368.1

114. Naphthoate synthase (NPHS), EC 4.1.3.36
   O-Succinylbenzoyl-CoA → Coenzyme A + 1,4-Dihydroxy-2-naphthoate  (cytosol)

115. Tyrosine lyase (TYRL), EC 4.1.99.19
   S-Adenosyl-L-methionine + Nicotinamide adenine dinucleotide phosphate - reduced + L-Tyrosine → P-Cresol + 5'-Deoxyadenosine + Dehydroglycine + H+ + L-Methionine + Nicotinamide adenine dinucleotide phosphate  (cytosol)
   Genes: WP_023556917.1

116. 5'-deoxyadenosine nuclosidase (5DOAN)
   5'-Deoxyadenosine + H2O → 5'-deoxyribose + Adenine  (cytosol)

117. Hypothetical enyme (HYPOE), EC 3.1.3.74
   H2O + Pyridoxamine 5'-phosphate → Phosphate + Pyridoxamine  (cytosol)
   Genes: WP_031306039.1

118. Pyridoxamine kinase (PYDAMK), EC 2.7.1.35
   ATP + Pyridoxamine → ADP + H+ + Pyridoxamine 5'-phosphate  (cytosol)

Genes: WP_023558324.1, WP_023558881.1, WP_023556681.1, WP_023558803.1, WP_084567916.1, WP_023558810.1, WP_051410140.1, WP_023554140.1, WP_023554536.1, WP_023554616.1, WP_023557087.1, WP_023558995.1, WP_023554338.1, WP_023554388.1, WP_023555483.1, WP_023556907.1, WP_023555671.1, WP_023556053.1, WP_031305445.1, WP_023556059.1, WP_031305555.1, WP_084567927.1, WP_023558912.1, WP_023554800.1, WP_031305401.1, WP_023554336.1, WP_023556046.1, WP_023557935.1, WP_023558647.1, WP_023554992.1, WP_023554428.1, WP_023554429.1, WP_023555168.1, WP_031306175.1, WP_023554551.1, WP_023554453.1, WP_023558408.1, WP_023556481.1, WP_023556812.1, WP_023557863.1, WP_031306241.1, WP_023554151.1, WP_023556867.1, WP_023557674.1, WP_023558226.1, WP_023558679.1, WP_031305487.1, WP_023555659.1, WP_023557434.1, WP_023557555.1, WP_023558409.1, WP_031305823.1, WP_023554550.1, WP_023555824.1, WP_023555548.1, WP_023557107.1, WP_031305719.1, WP_023555014.1, WP_023555706.1, WP_023556180.1, WP_023554869.1, WP_023555019.1, WP_023558771.1, WP_023558019.1, WP_084567901.1, WP_023554936.1, WP_031306006.1, WP_023556762.1, WP_023557499.1, WP_023555017.1, WP_023554719.1, WP_023557496.1, WP_023558797.1, WP_031306039.1, WP_023554923.1, WP_084568041.1, WP_023554452.1, WP_023557119.1, WP_023559275.1, WP_023554390.1, WP_023556658.1, WP_031305803.1, WP_023556257.1, WP_023556522.1, WP_023554548.1, WP_023556322.1, WP_023557670.1, WP_023556091.1, WP_023558012.1, WP_023555783.1, WP_023558872.1, WP_023554389.1, WP_023557742.1, WP_023555779.1, WP_023555925.1, WP_023558871.1, WP_023555015.1, WP_023557314.1, WP_023555000.1, WP_023555178.1, WP_023556476.1, WP_023557226.1, WP_023554732.1, WP_023554335.1, WP_023554337.1, WP_023555985.1, WP_031305267.1, WP_023555945.1, WP_023557368.1, WP_023557523.1, WP_023556917.1, WP_023554927.1, WP_023557700.1, WP_023556961.1, WP_023557800.1, WP_031305785.1, WP_023556666.1, WP_023556960.1, WP_031305825.1, WP_023555946.1, WP_031305419.1, WP_023555002.1